Carbohydrate-active enzymes of one genome, by CAZy family (locus or protein name [GenBank protein]).
Glycoside Hydrolases (GH) in 54 proteins; GlycosylTransferases (GT) in 146 proteins; Carbohydrate Esterases (CE) in 1 proteins; Auxiliary Activitys (AA) in 9 proteins; Carbohydrate-Binding Modules (CBM) in 25 proteins

GH2
  GQ617_12g71100 [XKU22121.1]
  GQ617_09g56050 [XKU20622.1]
  GQ617_03g25070 [XKU17544.1]
  GQ617_11g66680 [XKU21679.1]
GH3
  GQ617_09g58380 [XKU20853.1]
  GQ617_06g41430 [XKU19169.1]
GH5
  GQ617_08g50070 [XKU20027.1]
  GQ617_01g06610 [XKU15707.1]
  GQ617_05g34540 [XKU18486.1]
  GQ617_07g46130 [XKU19634.1]
  GQ617_12g71640 [XKU22175.1]
  GQ617_09g56330 [XKU20650.1]
  GQ617_12g71630 [XKU22174.1]
  GQ617_01g04900 [XKU15537.1]
GH13
  GQ617_03g24330 [XKU17470.1]
  GQ617_06g44050 [XKU19429.1]
  GQ617_06g40470 [XKU19074.1]
  GQ617_13g73800 [XKU22389.1]
  GQ617_01g06010 [XKU15647.1]
GH14
  GQ617_03g23470 [XKU17384.1]
GH18
  GQ617_01g02370 [XKU15285.1]
GH19
  GQ617_02g11660 [XKU16211.1]
  GQ617_12g70340 [XKU22045.1]
  GQ617_11g66750 [XKU21686.1]
GH20
  GQ617_02g12250 [XKU16270.1]
GH22
  GQ617_19g89670 [XKU23963.1]
GH25
  GQ617_06g41420 [XKU19168.1]
GH31
  GQ617_06g38600 [XKU18891.1]
  GQ617_10g60840 [XKU21098.1]
  GQ617_02g13780 [XKU16423.1]
  GQ617_03g22160 [XKU17253.1]
GH33
  GQ617_05g33040 [XKU18337.1]
  GQ617_03g26570 [XKU17694.1]
GH37
  GQ617_01g05590 [XKU15605.1]
GH38
  GQ617_15g80010 [XKU23006.1]
GH45
  GQ617_04g32510 [XKU18284.1]
GH47
  GQ617_11g67770 [XKU21788.1]
  GQ617_03g21910 [XKU17228.1]
  GQ617_03g21930 [XKU17230.1]
GH63
  GQ617_07g44350 [XKU19459.1]
GH77
  GQ617_01g08500 [XKU15895.1]
GH125
  GQ617_12g68950 [XKU21906.1]
GHnc
  GQ617_05g33650 [XKU18397.1]
  GQ617_09g57050 [XKU20720.1]
  GQ617_09g59730 [XKU20987.1]
  GQ617_02g11570 [XKU16202.1]
  GQ617_01g05340 [XKU15581.1]
  GQ617_13g74250 (fragment) [XKU22434.1]
  GQ617_03g22900 [XKU17327.1]
GHnc+CBM50
  GQ617_18g87240 [XKU23722.1]
GT1
  GQ617_12g72320 [XKU22243.1]
  GQ617_11g65240 [XKU21535.1]
  GQ617_08g53910 [XKU20410.1]
  GQ617_08g53900 [XKU20409.1]
  GQ617_17g84470 [XKU23447.1]
GT2
  GQ617_06g39380 [XKU18969.1]
  GQ617_03g24430 [XKU17480.1]
  GQ617_14g76770 [XKU22685.1]
  GQ617_12g69350 [XKU21946.1]
  GQ617_08g52980 [XKU20318.1]
  GQ617_11g65730 [XKU21584.1]
  GQ617_02g13000 [XKU16345.1]
  GQ617_06g39700 [XKU19001.1]
  GQ617_11g66910 [XKU21702.1]
  GQ617_01g09340 [XKU15979.1]
  GQ617_01g03360 [XKU15384.1]
  GQ617_07g44480 [XKU19472.1]
GT4
  GQ617_11g64720 [XKU21483.1]
  GQ617_11g66900 (fragment) [XKU21701.1]
  GQ617_05g34180 [XKU18450.1]
  GQ617_05g33000 [XKU18333.1]
  GQ617_04g28640 [XKU17899.1]
  GQ617_13g73990 [XKU22408.1]
  GQ617_11g66890 (fragment) [XKU21700.1]
  GQ617_08g54690 [XKU20488.1]
  GQ617_01g06430 [XKU15689.1]
  GQ617_02g13520 (fragment) [XKU16397.1]
GT4+GT2
  GQ617_17g85070 [XKU23506.1]
GT5
  GQ617_15g79990 [XKU23004.1]
  GQ617_19g89410 [XKU23938.1]
  GQ617_02g20030 [XKU17045.1]
GT13
  GQ617_14g78430 [XKU22850.1]
GT20
  GQ617_06g43340 [XKU19358.1]
  GQ617_08g54480 [XKU20467.1]
GT21
  GQ617_17g85300 [XKU23529.1]
GT22
  GQ617_01g06220 [XKU15668.1]
  GQ617_05g33530 [XKU18385.1]
GT23
  GQ617_02g19320 [XKU16974.1]
GT24
  GQ617_19g89020 [XKU23899.1]
GT28
  GQ617_06g41290 [XKU19155.1]
  GQ617_02g14740 [XKU16518.1]
GT29
  GQ617_18g87290 (fragment) [XKU23727.1]
  GQ617_19g89490 (fragment) [XKU23946.1]
  GQ617_02g17460 [XKU16789.1]
  GQ617_02g19240 [XKU16966.1]
  GQ617_13g73940 [XKU22403.1]
  GQ617_11g68130 (fragment) [XKU21824.1]
  GQ617_01g06270 (fragment) [XKU15673.1]
  GQ617_05g33920 [XKU18424.1]
  GQ617_12g69250 [XKU21936.1]
  GQ617_04g27810 [XKU17816.1]
  GQ617_03g22420 [XKU17279.1]
GT29+GTnc
  GQ617_17g84370 [XKU23437.1]
GT32
  GQ617_19g88830 [XKU23880.1]
  GQ617_02g18390 [XKU16882.1]
  GQ617_08g51740 [XKU20194.1]
  GQ617_03g21090 [XKU17151.1]
  GQ617_02g17790 [XKU16822.1]
GT33
  GQ617_12g70660 [XKU22077.1]
GT35
  GQ617_01g00870 [XKU15135.1]
  GQ617_03g25970 [XKU17634.1]
  GQ617_02g17180 [XKU16761.1]
GT41
  GQ617_03g25100 (fragment) [XKU17547.1]
  GQ617_17g86040 [XKU23603.1]
GT47
  GQ617_09g56820 (fragment) [XKU20699.1]
  GQ617_12g70590 (fragment) [XKU22070.1]
  GQ617_07g45210 [XKU19545.1]
  GQ617_12g72300 [XKU22241.1]
GT50
  GQ617_03g24550 [XKU17492.1]
GT51
  GQ617_01g09090 [XKU15954.1]
GT57
  GQ617_05g35630 [XKU18595.1]
  GQ617_06g39260 [XKU18957.1]
GT58
  GQ617_19g89350 [XKU23932.1]
GT59
  GQ617_04g27380 [XKU17775.1]
GT64
  GQ617_08g51960 [XKU20216.1]
GT66
  GQ617_02g11350 [XKU16180.1]
GT71
  GQ617_07g47130 [XKU19734.1]
GT75
  GQ617_02g14330 [XKU16478.1]
GT76
  GQ617_01g05080 [XKU15555.1]
GT77
  GQ617_14g76360 [XKU22644.1]
  GQ617_08g54350 [XKU20454.1]
GT95
  GQ617_09g58780 [XKU20892.1]
  GQ617_10g61040 [XKU21118.1]
GT96
  GQ617_08g52220 (fragment) [XKU20242.1]
  GQ617_08g52210 (fragment) [XKU20241.1]
GT117
  GQ617_01g05330 [XKU15580.1]
GTnc
  GQ617_14g76030 (fragment) [XKU22611.1]
  GQ617_07g46250 [XKU19646.1]
  GQ617_02g15010 [XKU16544.1]
  GQ617_09g57570 [XKU20772.1]
  GQ617_05g35410 [XKU18573.1]
  GQ617_03g25170 (fragment) [XKU17554.1]
  GQ617_02g19650 [XKU17007.1]
  GQ617_03g21500 [XKU17191.1]
  GQ617_06g42760 [XKU19300.1]
  GQ617_06g43460 [XKU19370.1]
  GQ617_02g19530 [XKU16995.1]
  GQ617_05g35810 [XKU18613.1]
  GQ617_17g86090 [XKU23608.1]
  GQ617_12g72200 [XKU22231.1]
  GQ617_01g07030 [XKU15749.1]
  GQ617_12g69810 [XKU21992.1]
  GQ617_01g00410 [XKU15090.1]
  GQ617_02g19280 [XKU16970.1]
  GQ617_08g52330 [XKU20253.1]
  GQ617_17g86100 [XKU23609.1]
  GQ617_15g80840 (fragment) [XKU23089.1]
  GQ617_10g60850 [XKU21099.1]
  GQ617_10g62000 [XKU21212.1]
  GQ617_02g15200 (fragment) [XKU16563.1]
  GQ617_03g26200 [XKU17657.1]
  GQ617_02g20050 [XKU17047.1]
  GQ617_01g08510 (fragment) [XKU15896.1]
  GQ617_10g62810 [XKU21293.1]
  GQ617_17g84220 [XKU23422.1]
  GQ617_01g10730 (fragment) [XKU16118.1]
  GQ617_11g68220 [XKU21833.1]
  GQ617_13g74140 [XKU22423.1]
  GQ617_12g70990 [XKU22110.1]
  GQ617_03g21240 [XKU17166.1]
  GQ617_03g25300 [XKU17567.1]
  GQ617_11g68240 (fragment) [XKU21835.1]
  GQ617_09g59080 [XKU20922.1]
  GQ617_01g06730 [XKU15719.1]
  GQ617_13g75580 [XKU22566.1]
  GQ617_14g76100 [XKU22618.1]
  GQ617_04g31060 [XKU18140.1]
  GQ617_13g74870 [XKU22496.1]
  GQ617_05g35050 [XKU18537.1]
  GQ617_12g69750 [XKU21986.1]
  GQ617_06g41410 [XKU19167.1]
  GQ617_09g55920 [XKU20609.1]
  GQ617_08g54170 [XKU20436.1]
  GQ617_11g67020 [XKU21713.1]
  GQ617_13g72850 (fragment) [XKU22294.1]
  GQ617_11g68140 [XKU21825.1]
  GQ617_13g72880 (fragment) [XKU22297.1]
  GQ617_01g01840 [XKU15232.1]
  GQ617_14g78170 [XKU22824.1]
  GQ617_11g68060 [XKU21817.1]
  GQ617_02g18480 [XKU16890.1]
CE13
  GQ617_01g11000 [XKU16145.1]
AA2
  GQ617_07g45730 [XKU19597.1]
  GQ617_05g36520 [XKU18684.1]
  GQ617_03g20480 [XKU17090.1]
  GQ617_05g36610 [XKU18693.1]
AA3
  GQ617_01g06890 [XKU15735.1]
AA12
  GQ617_15g79150 [XKU22922.1]
AA15
  GQ617_15g79750 (fragment) [XKU22980.1]
  GQ617_13g72940 [XKU22303.1]
  GQ617_15g79760 (fragment) [XKU22981.1]
CBM1+GH45
  GQ617_13g72950 [XKU22304.1]
CBM20
  GQ617_09g58200 [XKU20835.1]
  GQ617_10g60590 [XKU21073.1]
  GQ617_14g76530 [XKU22661.1]
  GQ617_08g53870 [XKU20406.1]
  GQ617_10g62550 [XKU21267.1]
  GQ617_13g73560 [XKU22365.1]
CBM20+CBM20+GH77
  GQ617_11g66330 (fragment) [XKU21644.1]
CBM45+CBM45
  GQ617_02g17690 [XKU16812.1]
CBM47+GT23
  GQ617_01g04340 [XKU15482.1]
CBM48
  GQ617_01g04730 [XKU15520.1]
  GQ617_05g36650 [XKU18697.1]
  GQ617_12g68980 [XKU21909.1]
  GQ617_01g01470 [XKU15195.1]
CBM48+GH13
  GQ617_02g13930 [XKU16438.1]
  GQ617_02g15740 [XKU16617.1]
CBM50
  GQ617_09g56860 [XKU20703.1]
  GQ617_10g63550 [XKU21367.1]
  GQ617_17g85270 [XKU23526.1]
  GQ617_03g24850 [XKU17522.1]
CBM50+CBM50
  GQ617_10g61210 [XKU21135.1]
CBM53+CBM53+CBM53+GT5
  GQ617_04g27620 [XKU17798.1]
CBM53+CBM53+GT5
  GQ617_08g53820 [XKU20401.1]
CBMnc
  GQ617_08g51390 [XKU20159.1]

The entry described above is Chloropicon roscoffensis RCC2335.